# Cell wall organisation > lignin > monolignol biosynthesis > p-coumaroyl shikimate/quinate 3'-hydroxylase (C3'H)

Organism: Solanum lycopersicum
Source: MapMan bin assignment (PLAZA 5.0)

Genes assigned to this bin (5):
LOC101247849 LOC101261765 LOC101262367 LOC101246092 LOC101262063

Identifier: 21.6.1.2
Parent bin: Cell wall organisation > lignin > monolignol biosynthesis
